Pathway: Polycomb repressive complex - Ochotona curzoniae (black-lipped pika)
KEGG pathway ocz03083
Organism: Ochotona curzoniae (black-lipped pika) (Eukaryotes > Animals > Mammals > Lagomorpha)
Derived from the reference map by orthology, which does not show that the pathway is active here.
Class: Genetic Information Processing > Chromosome

Genes:
* SKP1 (121150680): (RefSeq) S-phase kinase-associated protein 1 [K03094]
* CSNK2B (121161934): casein kinase II subunit beta [K03115]
* MAX (121153039): Max protein [K04453]
* CREBBP (121151715): E1A/CREB-binding protein [K04498; EC 2.3.1.48]
* EP300 (121160642): histone acetyltransferase p300 isoform X1 [K04498; EC 2.3.1.48]
* 121167857: E1A/CREB-binding protein [K04498; EC 2.3.1.48]
* TFDP1 (121163562): transcription factor Dp-1 [K04683]
* HDAC1 (121152200): histone deacetylase 1/2 [K06067; EC 3.5.1.98]
* HDAC2 (121156347): histone deacetylase 1/2 [K06067; EC 3.5.1.98]
* UBE2D3 (121147370): ubiquitin-conjugating enzyme E2 D [K06689; EC 2.3.2.23]
* UBE2D1 (121153333): ubiquitin-conjugating enzyme E2 D [K06689; EC 2.3.2.23]
* UBE2D2 (121153669): ubiquitin-conjugating enzyme E2 D [K06689; EC 2.3.2.23]
* 121169271: ubiquitin-conjugating enzyme E2 D [K06689; EC 2.3.2.23]
* 121169279: ubiquitin-conjugating enzyme E2 D [K06689; EC 2.3.2.23]
* YY1 (121152857): transcription factor YY [K09201]
* YY2 (121169703): transcription factor YY [K09201]
* E2F6 (121164687): transcription factor E2F6 [K09390]
* FOXK2 (121162670): forkhead box protein K [K09404]
* FOXK1 (121162802): forkhead box protein K [K09404]
* OGT (121169766): protein O-GlcNAc transferase [K09667; EC 2.4.1.255]
* KDM2A (121150295): F-box and leucine-rich repeat protein 10/11 [K10276; EC 1.14.11.27]
* KDM2B (121160892): F-box and leucine-rich repeat protein 10/11 [K10276; EC 1.14.11.27]
* RING1 (121158476): E3 ubiquitin-protein ligase RNF1/2 [K10695; EC 2.3.2.27]
* RNF2 (121159907): E3 ubiquitin-protein ligase RNF1/2 [K10695; EC 2.3.2.27]
* 121164570: E3 ubiquitin-protein ligase RNF1/2 [K10695; EC 2.3.2.27]
* RBBP4 (121152212): histone-binding protein RBBP4 [K10752]
* 121166786: [histone H3]-lysine27 N-trimethyltransferase EZH2 [K11430; EC 2.1.1.356]
* EZH2 (121170814): [histone H3]-lysine27 N-trimethyltransferase EZH2 [K11430; EC 2.1.1.356]
* CBX7 (121160467): chromobox protein 7 [K11454]
* CBX8 (121162643): chromobox protein 8 [K11455]
* PHC2 (121152222): polyhomeotic-like protein 2 [K11457]
* BMI1 (121147962): polycomb group RING finger protein 4 [K11459]
* EED (121145249): polycomb protein EED [K11462]
* 121166515: polycomb protein EED [K11462]
* SUZ12 (121169655): polycomb protein SUZ12 [K11463]
* SCML1 (121171090): sex comb on midleg-like protein 1 [K11464]
* SCML2 (121171101): sex comb on midleg-like protein 2 [K11465]
* PHF1 (121158488): PHD finger protein 1 [K11467]
* YAF2 (121155501): YY1-associated factor 2 [K11468]
* RYBP (121165848): RING1 and YY1-binding protein [K11469]
* PCGF6 (121164184): polycomb group RING finger protein 6 [K11470]
* ASXL1 (121157411): additional sex combs-like protein [K11471]
* ASXL3 (121159545): additional sex combs-like protein [K11471]
* ASXL2 (121164731): additional sex combs-like protein [K11471]
* JARID2 (121147815): protein Jumonji [K11478]
* AURKB (121170208): aurora kinase B [K11479; EC 2.7.11.1]
* MTF2 (121168821): metal regulatory transcription factor 2 [K11485]
* PHF19 (121144629): PHD finger protein 19 [K11486]
* PCGF3 (121146586): polycomb group RING finger protein 3 [K11488]
* PCGF5 (121149849): polycomb group RING finger protein 5 [K11489]
* CBX3 (121145880): chromobox protein 3 [K11586]
* RBBP7 (121167905): histone-binding protein RBBP7 [K11659]
* DCAF7 (121162467): DDB1- and CUL4-associated factor 7 [K11805]
* USP7 (121151682): ubiquitin carboxyl-terminal hydrolase 7 [K11838; EC 3.4.19.12]
* USP16 (121156776): ubiquitin carboxyl-terminal hydrolase 16/45 [K11844; EC 3.4.19.12]
* USP45 (121158777): ubiquitin carboxyl-terminal hydrolase 16/45 [K11844; EC 3.4.19.12]
* TEX10 (121172413): pre-rRNA-processing protein IPI1 [K14827]
* WDR5 (121144825): COMPASS component SWD3 [K14963]
* WDR5B (121171158): COMPASS component SWD3 [K14963]
* HCFC1 (121152506): host cell factor 1 [K14966]
* AEBP2 (121147651): zinc finger protein AEBP2 [K17452]
* AUTS2 (121151428): autism susceptibility gene 2 protein [K23214]
* BCOR (121169352): bcl-6 corepressor [K23215]
* MBD5 (121150588): methyl-CpG-binding domain protein 5 [K23219]
* 121160951: fibrosin-1-like protein [K26254]
* MBD6 (121158360): methyl-CpG-binding domain protein 6 [K26585]
* 121166986: methyl-CpG-binding domain protein 6 [K26585]
